Gluconeogenesis in Streptomyces armeniacus

Class: Carbohydrate biosynthesis. Proteins placed by automatic annotation (unreviewed entries).

Member: phosphoenolpyruvate carboxykinase (GTP) (EC 4.1.1.32). Genes: pckG (DVA86_14830, A0A345XQ24)
  oxaloacetate + GTP = phosphoenolpyruvate + GDP + CO2 [RHEA:10388]
Member: fructose-bisphosphatase (EC 3.1.3.11). Genes: glpX (DVA86_16135, A0A345XQP4)
  beta-D-fructose 1,6-bisphosphate + H2O = beta-D-fructose 6-phosphate + phosphate [RHEA:11064]
Member: glucose-6-phosphate isomerase (EC 5.3.1.9). Genes: pgi (DVA86_10350, A0A345Y022)
  alpha-D-glucose 6-phosphate = beta-D-fructose 6-phosphate [RHEA:11816]
Member: triose-phosphate isomerase (EC 5.3.1.1). Genes: tpiA (DVA86_10335, A0A345XMX2)
  D-glyceraldehyde 3-phosphate = dihydroxyacetone phosphate [RHEA:18585]
Member: pyruvate carboxylase (EC 6.4.1.1). Genes: DVA86_34195 (A0A345XYX6)
  hydrogencarbonate + pyruvate + ATP = oxaloacetate + ADP + phosphate + H(+) [RHEA:20844]
